molybdenum cofactor biosynthesis in Lelliottia amnigena
Subsystem of Lelliottia_amnigena_S31_bc31__testmultiplegenomes_RAST_fbamodel_SEED_model (TheMEMOLab/SalmonMicrobialGenomeAtlas_SMGA), a genome-scale metabolic model of Lelliottia amnigena. It holds 6 reactions and 16 genes.
The model file names no subsystems; reactions are grouped by the subsystem or pathway that their identifiers have in BiGG, VMH, KEGG or MetaCyc, so a group may be only a fragment of its pathway.

1. adenylyltransferase and sulfurtransferase MOCS3 (rxn21729_c0), EC 2.7.7.80
   PPi + Carboxyadenylated-MPT-synthases → ATP + MPT Synthases  (cytosol_0)
   Genes: Lelliottia_amnigena_S31_bc31__testmultiplegenomes.RAST.CDS.6006 or Lelliottia_amnigena_S31_bc31__testmultiplegenomes.RAST.CDS.6004

2. thiocarboxylated molybdopterin synthase cyclic pyranopterin monophosphate sulfurtransferase (rxn24830_c0), EC 2.8.1.12
   Molybdopterin + 2 MPT Synthases → H2O + 8-amino-2,12,12-trihydroxy-4,4a,5a,6,9,10,11,11a,12,12a-decahydro-[1,3,2]dioxaphosphinino[4',5':5,6]pyrano[3,2-g]pteridine 2-oxide + 2 Thiocarboxylated-MPT-synthases  (cytosol_0)
   Genes: Lelliottia_amnigena_S31_bc31__testmultiplegenomes.RAST.CDS.6079 or Lelliottia_amnigena_S31_bc31__testmultiplegenomes.RAST.CDS.6078

3. rxn45996_c0, EC 4.6.1.17
   H2O + (8S)-3',8-cyclo-7,8-dihydroguanosine 5'-triphosphate ⇌ PPi + 8-amino-2,12,12-trihydroxy-4,4a,5a,6,9,10,11,11a,12,12a-decahydro-[1,3,2]dioxaphosphinino[4',5':5,6]pyrano[3,2-g]pteridine 2-oxide  (cytosol_0)
   Genes: Lelliottia_amnigena_S31_bc31__testmultiplegenomes.RAST.CDS.6081

4. rxn45425_c0, EC 4.1.99.22
   S-Adenosyl-L-methionine + GTP + A(H2) ⇌ L-Methionine + H+ + 5'-Deoxyadenosine + an oxidized electron carrier + (8S)-3',8-cyclo-7,8-dihydroguanosine 5'-triphosphate  (cytosol_0)
   Genes: Lelliottia_amnigena_S31_bc31__testmultiplegenomes.RAST.CDS.6085 or Lelliottia_amnigena_S31_bc31__testmultiplegenomes.RAST.CDS.6083 or Lelliottia_amnigena_S31_bc31__testmultiplegenomes.RAST.CDS.6084 or Lelliottia_amnigena_S31_bc31__testmultiplegenomes.RAST.CDS.6086

5. ATP:molybdopterin adenylyltransferase (rxn16574_c0), EC 2.7.7.75
   ATP + Molybdopterin ⇌ PPi + 5'-O-{[({[(5aR,8R,9aR)-2-amino-4-oxo-6-sulfanyl-7-sulfido-3,5,5a,8,9a,10-hexahydro-4H-pyrano[3,2-g]pteridin-8-yl]methoxy}phosphinato)oxy]phosphinato}adenosine  (cytosol_0)
   Genes: Lelliottia_amnigena_S31_bc31__testmultiplegenomes.RAST.CDS.1125 or Lelliottia_amnigena_S31_bc31__testmultiplegenomes.RAST.CDS.1124

6. adenylyl molybdopterin molybdate molybdate transferase AMP forming (rxn16583_c0), EC 2.10.1.1
   H+ + Molybdate + 5'-O-{[({[(5aR,8R,9aR)-2-amino-4-oxo-6-sulfanyl-7-sulfido-3,5,5a,8,9a,10-hexahydro-4H-pyrano[3,2-g]pteridin-8-yl]methoxy}phosphinato)oxy]phosphinato}adenosine → H2O + AMP + Mo-molybdopterin  (cytosol_0)
   Genes: Lelliottia_amnigena_S31_bc31__testmultiplegenomes.RAST.CDS.6000 or Lelliottia_amnigena_S31_bc31__testmultiplegenomes.RAST.CDS.5999 or Lelliottia_amnigena_S31_bc31__testmultiplegenomes.RAST.CDS.6002 or Lelliottia_amnigena_S31_bc31__testmultiplegenomes.RAST.CDS.6003 or Lelliottia_amnigena_S31_bc31__testmultiplegenomes.RAST.CDS.6001

Genes: Lelliottia_amnigena_S31_bc31__testmultiplegenomes.RAST.CDS.6006, Lelliottia_amnigena_S31_bc31__testmultiplegenomes.RAST.CDS.6004, Lelliottia_amnigena_S31_bc31__testmultiplegenomes.RAST.CDS.6085, Lelliottia_amnigena_S31_bc31__testmultiplegenomes.RAST.CDS.6083, Lelliottia_amnigena_S31_bc31__testmultiplegenomes.RAST.CDS.6084, Lelliottia_amnigena_S31_bc31__testmultiplegenomes.RAST.CDS.6086, Lelliottia_amnigena_S31_bc31__testmultiplegenomes.RAST.CDS.6081, Lelliottia_amnigena_S31_bc31__testmultiplegenomes.RAST.CDS.6000, Lelliottia_amnigena_S31_bc31__testmultiplegenomes.RAST.CDS.5999, Lelliottia_amnigena_S31_bc31__testmultiplegenomes.RAST.CDS.6002, Lelliottia_amnigena_S31_bc31__testmultiplegenomes.RAST.CDS.6003, Lelliottia_amnigena_S31_bc31__testmultiplegenomes.RAST.CDS.6001, Lelliottia_amnigena_S31_bc31__testmultiplegenomes.RAST.CDS.6079, Lelliottia_amnigena_S31_bc31__testmultiplegenomes.RAST.CDS.6078, Lelliottia_amnigena_S31_bc31__testmultiplegenomes.RAST.CDS.1125, Lelliottia_amnigena_S31_bc31__testmultiplegenomes.RAST.CDS.1124